Organism: Homo sapiens

Components:
1. ATIC (Bifunctional purine biosynthesis protein ATIC, UniProt P31939)
2. PPA1 (Inorganic pyrophosphatase, UniProt Q15181)

hu.MAP: huMAP3_00751.1
Evidence: machine learning method evidence used in automatic assertion (ECO:0008004)

Complex: Predicted complex ATIC-PPA1
Complex Portal accession: CPX-19957